DNA replication in Cellulosimicrobium protaetiae

Class: Genetic information processing. Proteins placed by automatic annotation (unreviewed entries).

Member: ribonucleoside-diphosphate reductase (EC 1.17.4.1). Genes: nrdE (FIC82_008270, A0A6M5UDW7), nrdF (FIC82_008275, A0A6M5UFY8)
  a 2'-deoxyribonucleoside 5'-diphosphate + [thioredoxin]-disulfide + H2O = a ribonucleoside 5'-diphosphate + [thioredoxin]-dithiol [RHEA:23252]
